Thiamine biosynthesis in Chelatococcus CO-6

Genome GCF_001271345.1 (Alphaproteobacteria); 7 of 11 orthologous groups present.

- ThiC, 4-amino-2-methyl-5-hydroxymethylpyrimidine (HMP) synthase ThiC (COG0422; EC 4.1.99.17): AL346_RS05895 (WP_026014882.1, 608 aa)
  5-amino-1-(5-phospho-beta-D-ribosyl)imidazole + S-adenosyl-L-methionine = 4-amino-2-methyl-5-(phosphooxymethyl)pyrimidine + CO + 5'-deoxyadenosine + formate + L-methionine + 3 H(+)
- ThiD, Hydroxymethylpyrimidine/phosphomethylpyrimidine kinase (COG0351; EC 2.7.1.49;EC 2.7.4.7): AL346_RS01365 (WP_019400994.1, 267 aa)
  4-amino-5-hydroxymethyl-2-methylpyrimidine + ATP = 4-amino-2-methyl-5-(phosphooxymethyl)pyrimidine + ADP + H(+); 4-amino-2-methyl-5-(phosphooxymethyl)pyrimidine + ATP = 4-amino-2-methyl-5-(diphosphooxymethyl)pyrimidine + ADP
- ThiS, Sulfur carrier protein ThiS (COG2104): AL346_RS17865 (WP_019403636.1, 76 aa)
- ThiE, Thiamine monophosphate synthase (COG0352; EC 2.5.1.3): AL346_RS01360 (WP_019400993.1, 224 aa), AL346_RS03115 (WP_019404318.1, 218 aa), AL346_RS25425 (WP_082312564.1, 259 aa)
  (1) 2-[(2R,5Z)-2-carboxy-4-methylthiazol-5(2H)-ylidene]ethyl phosphate + 4-amino-2-methyl-5-(diphosphooxymethyl)pyrimidine + 2 H(+) = thiamine phosphate + CO2 + diphosphate. (2) 2-(2-carboxy-4-methylthiazol-5-yl)ethyl phosphate + 4-amino-2-methyl-5-(diphosphooxymethyl)pyrimidine + 2 H(+) = thiamine phosphate + CO2 + diphosphate. (3) 4-methyl-5-(2-phosphooxyethyl)-thiazole + 4-amino-2-methyl-5-(diphosphooxymethyl)pyrimidine + H(+) = thiamine phosphate + diphosphate
- ThiG, Thiazole synthase ThiGH, ThiG subunit (COG2022; EC 2.8.1.10): AL346_RS17870 (WP_053193920.1, 265 aa)
  [ThiS sulfur-carrier protein]-C-terminal-Gly-aminoethanethioate + 2-iminoacetate + 1-deoxy-D-xylulose 5-phosphate = [ThiS sulfur-carrier protein]-C-terminal Gly-Gly + 2-[(2R,5Z)-2-carboxy-4-methylthiazol-5(2H)-ylidene]ethyl phosphate + 2 H2O + H(+)
- ThiL, Thiamine monophosphate kinase (COG0611; EC 2.7.4.16): AL346_RS16615 (WP_019401180.1, 331 aa)
  thiamine phosphate + ATP = thiamine diphosphate + ADP
- ThiM, Hydroxyethylthiazole kinase (COG2145; EC 2.7.1.50): AL346_RS01355 (WP_026014928.1, 256 aa)
  5-(2-hydroxyethyl)-4-methylthiazole + ATP = 4-methyl-5-(2-phosphooxyethyl)-thiazole + ADP + H(+)
Not found in this genome: ThiI (COG0301), ThiH (COG1060), ThiN (COG1564), ThiR (COG1992)
